# Cell cycle organisation > mitosis and meiosis > metaphase to anaphase transition > Anaphase-Promoting Complex/Cyclosome (APC/C)-dependent ubiquitination > APC/C E3 ubiquitin protein ligase complex > catalytic core subcomplex > scaffold component APC2

Organism: Musa acuminata
Source: MapMan bin assignment (PLAZA 5.0)

Genes assigned to this bin (1):
- Ma03_g20280

Identifier: 13.3.3.1.1.3.1
Parent bin: Cell cycle organisation > mitosis and meiosis > metaphase to anaphase transition > Anaphase-Promoting Complex/Cyclosome (APC/C)-dependent ubiquitination > APC/C E3 ubiquitin protein ligase complex > catalytic core subcomplex
